Organism: Alkalilimnicola ehrlichii. Proteins placed by automatic annotation (unreviewed entries).

Member: preQ1 synthase (EC 1.7.1.13). Genes: queF (CAL65_10520, A0A3E0WX20)
  7-aminomethyl-7-carbaguanine + 2 NADP(+) = 7-cyano-7-carbaguanine + 2 NADPH + 3 H(+) [RHEA:13409]
Member: S-adenosylmethionine:tRNA ribosyltransferase-isomerase (EC 2.4.99.17). Genes: queA (CAL65_06810, A0A3E0X0X2)
  7-aminomethyl-7-carbaguanosine(34) in tRNA + S-adenosyl-L-methionine = epoxyqueuosine(34) in tRNA + adenine + L-methionine + 2 H(+) [RHEA:32155]
Member: epoxyqueuosine reductase (EC 1.17.99.6). Genes: queG (CAL65_06555, A0A3E0WYF6)
  epoxyqueuosine(34) in tRNA + AH2 = queuosine(34) in tRNA + A + H2O [RHEA:32159]

Pathway: tRNA-queuosine biosynthesis (trna modification) in Alkalilimnicola ehrlichii.
